Pathway: Teichoic acid biosynthesis - Leifsonia sp. PS1209
KEGG pathway leif00552
Organism: Leifsonia sp. PS1209 (Prokaryotes > Bacteria > Actinomycetota > Leifsonia)
Derived from the reference map by orthology, which does not show that the pathway is active here.
Only part of this genome's gene assignments is listed here.
Class: Metabolism > Glycan biosynthesis and metabolism

Teichoic acids (TAs) are a class of cell surface glycopolymers found in the cell wall of Gram-positive bacteria. They are anionic polymers consisting of glycerol phosphate (GroP) or ribitol phosphate (RboP) repeat units linked by phosphodiester bonds. There are two types of teichoic acids: wall teichoic acid (WTA), which is attached to peptidoglycan by a disaccharide linkage unit, and lipoteichoic acid (LTA), which is attached to the plasma membrane by the Glc-DAG anchor. The repat units of both WTA and LTA may further be modified by glycosyl residues and/or D-alanine esters, generating structural variations.

## Reactions
  di-trans,poly-cis-Undecaprenyl diphosphate => di-trans,poly-cis-Undecaprenyl phosphate. di-trans,poly-cis-Undecaprenyl diphosphate + H2O <=> di-trans,poly-cis-Undecaprenyl phosphate + Orthophosphate (R05627, EC 3.6.1.27). Catalysed by undecaprenyl-diphosphatase: HF024_12890.
